MapMan bin: Solute transport > carrier-mediated transport > choline transporter (CHER/CTL1)
Species: Oryza sativa Japonica Group
Database: MapMan bin assignment (MapMan store resource 541)
Identifier: 24.2.25
Parent bin: Solute transport > carrier-mediated transport

Genes assigned to this bin (2):
- LOC4337431 (choline transporter protein 1)
- LOC4337433 (choline transporter protein 1)
